Organism: Flavobacterium segetis. Proteins placed by automatic annotation (unreviewed entries).

Sub-pathway: IMP from 5-formamido-1-(5-phospho-D-ribosyl)imidazole-4-carboxamide
Step 1 of 1: IMP cyclohydrolase (EC 3.5.4.10); phosphoribosylaminoimidazolecarboxamide formyltransferase (EC 2.1.2.3). Genes: purH (SAMN05444396_102165, A0A1M5F5V8)
  IMP + H2O = 5-formamido-1-(5-phospho-D-ribosyl)imidazole-4-carboxamide [RHEA:18445]
  (6R)-10-formyltetrahydrofolate + 5-amino-1-(5-phospho-beta-D-ribosyl)imidazole-4-carboxamide = 5-formamido-1-(5-phospho-D-ribosyl)imidazole-4-carboxamide + (6S)-5,6,7,8-tetrahydrofolate [RHEA:22192]

Sub-pathway: N(1)-(5-phospho-D-ribosyl)glycinamide from 5-phospho-alpha-D-ribose 1-diphosphate
Step 2 of 2: phosphoribosylamine--glycine ligase (EC 6.3.4.13). Genes: purD (SAMN05444396_103316, A0A1M5G738)
  5-phospho-beta-D-ribosylamine + glycine + ATP = N(1)-(5-phospho-beta-D-ribosyl)glycinamide + ADP + phosphate + H(+) [RHEA:17453]

Sub-pathway: N(2)-formyl-N(1)-(5-phospho-D-ribosyl)glycinamide from N(1)-(5-phospho-D-ribosyl)glycinamide (10-formyl THF route)
Step 1 of 1: phosphoribosylglycinamide formyltransferase 1 (EC 2.1.2.2). Genes: SAMN05444396_103159 (A0A1M5FZ23)
  N(1)-(5-phospho-beta-D-ribosyl)glycinamide + (6R)-10-formyltetrahydrofolate = N(2)-formyl-N(1)-(5-phospho-beta-D-ribosyl)glycinamide + (6S)-5,6,7,8-tetrahydrofolate + H(+) [RHEA:15053]

Sub-pathway: N(2)-formyl-N(1)-(5-phospho-D-ribosyl)glycinamide from N(1)-(5-phospho-D-ribosyl)glycinamide (formate route)
Step 1 of 1: phosphoribosylglycinamide formyltransferase 2 (EC 6.3.1.21). Genes: purT (SAMN05444396_104320, A0A1M5H2E6)
  N(1)-(5-phospho-beta-D-ribosyl)glycinamide + formate + ATP = N(2)-formyl-N(1)-(5-phospho-beta-D-ribosyl)glycinamide + ADP + phosphate + H(+) [RHEA:24829]

Sub-pathway: 5-amino-1-(5-phospho-D-ribosyl)imidazole from N(2)-formyl-N(1)-(5-phospho-D-ribosyl)glycinamide
Step 1 of 2: phosphoribosylformylglycinamidine synthase (EC 6.3.5.3). Genes: purL (SAMN05444396_11317, A0A1M5JVA0)
  N(2)-formyl-N(1)-(5-phospho-beta-D-ribosyl)glycinamide + L-glutamine + ATP + H2O = 2-formamido-N(1)-(5-O-phospho-beta-D-ribosyl)acetamidine + L-glutamate + ADP + phosphate + H(+) [RHEA:17129]
Step 2 of 2: phosphoribosylformylglycinamidine cyclo-ligase (EC 6.3.3.1). Genes: SAMN05444396_10438 (A0A1M5GMY8)
  2-formamido-N(1)-(5-O-phospho-beta-D-ribosyl)acetamidine + ATP = 5-amino-1-(5-phospho-beta-D-ribosyl)imidazole + ADP + phosphate + H(+) [RHEA:23032]

Sub-pathway: 5-amino-1-(5-phospho-D-ribosyl)imidazole-4-carboxylate from 5-amino-1-(5-phospho-D-ribosyl)imidazole (N5-CAIR route)
Step 1 of 2: 5-(carboxyamino)imidazole ribonucleotide synthase (EC 6.3.4.18). Genes: purK (SAMN05444396_107119, A0A1M5IKB9)
  5-amino-1-(5-phospho-beta-D-ribosyl)imidazole + hydrogencarbonate + ATP = 5-carboxyamino-1-(5-phospho-D-ribosyl)imidazole + ADP + phosphate + 2 H(+) [RHEA:19317]
Step 2 of 2: 5-(carboxyamino)imidazole ribonucleotide mutase (EC 5.4.99.18). Genes: purE (SAMN05444396_107120, A0A1M5IKA6)
  5-carboxyamino-1-(5-phospho-D-ribosyl)imidazole + H(+) = 5-amino-1-(5-phospho-D-ribosyl)imidazole-4-carboxylate [RHEA:13193]

Sub-pathway: 5-amino-1-(5-phospho-D-ribosyl)imidazole-4-carboxamide from 5-amino-1-(5-phospho-D-ribosyl)imidazole-4-carboxylate
Step 1 of 2: phosphoribosylaminoimidazolesuccinocarboxamide synthase (EC 6.3.2.6). Genes: purC (SAMN05444396_111105, A0A1M5JMP5)
  5-amino-1-(5-phospho-D-ribosyl)imidazole-4-carboxylate + L-aspartate + ATP = (2S)-2-[5-amino-1-(5-phospho-beta-D-ribosyl)imidazole-4-carboxamido]succinate + ADP + phosphate + 2 H(+) [RHEA:22628]
Step 2 of 2: adenylosuccinate lyase (EC 4.3.2.2). Genes: SAMN05444396_101268 (A0A1M5EAY5)
  (2S)-2-[5-amino-1-(5-phospho-beta-D-ribosyl)imidazole-4-carboxamido]succinate = 5-amino-1-(5-phospho-beta-D-ribosyl)imidazole-4-carboxamide + fumarate [RHEA:23920]
  N(6)-(1,2-dicarboxyethyl)-AMP = fumarate + AMP [RHEA:16853]

Sub-pathway: formate from 10-formyl-5,6,7,8-tetrahydrofolate
Step 1 of 1: formyltetrahydrofolate deformylase (EC 3.5.1.10). Genes: purU (SAMN05444396_10423, A0A1M5GMN7)
  (6R)-10-formyltetrahydrofolate + H2O = (6S)-5,6,7,8-tetrahydrofolate + formate + H(+) [RHEA:19833]

Pathway: IMP biosynthesis via de novo pathway (purine metabolism) in Flavobacterium segetis.
